MapMan bin: Lipid metabolism > fatty acid biosynthesis > citrate shuttle
Species: Capsicum annuum
Database: MapMan bin assignment (PLAZA 5.0)
Identifier: 5.1.1
Parent bin: Lipid metabolism > fatty acid biosynthesis
Child terms with annotated genes: Lipid metabolism > fatty acid biosynthesis > citrate shuttle > mitochondrial dicarboxylate transporter (1); Lipid metabolism > fatty acid biosynthesis > citrate shuttle > ATP-dependent citrate lyase heterodimer (8); Lipid metabolism > fatty acid biosynthesis > citrate shuttle > cytosolic NAD-dependent malate dehydrogenase (2); Lipid metabolism > fatty acid biosynthesis > citrate shuttle > cytosolic NADP-dependent malic enzyme (5); Lipid metabolism > fatty acid biosynthesis > citrate shuttle > MPC pyruvate carrier complex (5)

Lipid metabolism > fatty acid biosynthesis > citrate shuttle > mitochondrial dicarboxylate transporter (1):
CAN.G1834.4

Lipid metabolism > fatty acid biosynthesis > citrate shuttle > ATP-dependent citrate lyase heterodimer (8):
CAN.G1374.13, CAN.G1805.2, CAN.G244.11, CAN.G3481.1, CAN.G484.62, CAN.G507.14, CAN.G695.5, CAN.G945.1

Lipid metabolism > fatty acid biosynthesis > citrate shuttle > cytosolic NAD-dependent malate dehydrogenase (2):
CAN.G1978.4, CAN.G899.19

Lipid metabolism > fatty acid biosynthesis > citrate shuttle > cytosolic NADP-dependent malic enzyme (5):
CAN.G1143.8 CAN.G1346.1 CAN.G20.24 CAN.G446.9 CAN.G602.12

Lipid metabolism > fatty acid biosynthesis > citrate shuttle > MPC pyruvate carrier complex (5):
- CAN.G792.31
- CAN.G567.42
- CAN.G1186.19
- CAN.G1046.4
- CAN.G514.4
